MapMan bin: RNA biosynthesis > RNA polymerase III-dependent transcription > TFIIIc transcription factor complex > component TFC7/Tau55
Species: Digitaria exilis
Database: MapMan bin assignment (PLAZA 5.0)
Identifier: 15.4.4.5
Parent bin: RNA biosynthesis > RNA polymerase III-dependent transcription > TFIIIc transcription factor complex

Genes assigned to this bin (2):
- Dexi7B01G0014250
- Dexi7A01G0013450
